# ABC transporters - Carboxydocella thermautotrophica
KEGG pathway cthm02010
Organism: Carboxydocella thermautotrophica (Prokaryotes > Bacteria > Clostridia > Carboxydocella)
Genes are placed on KEGG's reference pathway by orthology. The organism may not use every step.
Only part of this genome's gene assignments is listed here.
Class: Environmental Information Processing > Membrane transport

The ATP-binding cassette (ABC) transporters form one of the largest known protein families, and are widespread in bacteria, archaea, and eukaryotes. They couple ATP hydrolysis to active transport of a wide variety of substrates such as ions, sugars, lipids, sterols, peptides, proteins, and drugs. The structure of a prokaryotic ABC transporter usually consists of three components; typically two integral membrane proteins each having six transmembrane segments, two peripheral proteins that bind and hydrolyze ATP, and a periplasmic (or lipoprotein) substrate-binding protein. Many of the genes for the three components form operons as in fact observed in many bacterial and archaeal genomes. On the other hand, in a typical eukaryotic ABC transporter, the membrane spanning protein and the ATP-binding protein are fused, forming a multi-domain protein with the membrane-spanning domain (MSD) and the nucleotide-binding domain (NBD).

Interactions and regulation (reference wiring, genes placed by orthology)
  Orthophosphate is linked to the complex of CFE_1995 [pstB] + CFE_1996 [pstA] + CFE_1997 [pstC] + CFE_1998 [pstS] (relation type not given).
  Tungstate is linked to the complex of CFE_0886 [tupC] + CFE_0885 [tupB] + CFE_0884 [tupA] (relation type not given).
  L-Glutamine is linked to the complex of CFE_2105 [glnQ] + CFE_2106 [glnP] + CFE_2107 [glnH] (relation type not given).
  Orthophosphoric monoester is linked to the complex of CFE_2062 [phnC] + CFE_2063 [phnE] + CFE_2061 [phnD] (relation type not given).
  Alkanesulfonate is linked to the complex of CFE_2158 [ssuB] + CFE_2157 [ssuC] + CFE_2156 [ssuA] (relation type not given).
  L-Aspartate/L-Glutamate/L-Glutamine is linked to the complex of CFE_0489 [peb1A] + CFE_0490 [peb1B] + CFE_0488 [peb1C] (relation type not given).
  Molybdate is linked to CFE_2285 [modB] (relation type not given).
  Maltose/Maltodextrin is linked to CFE_0366 [msmX]/CFE_0528 [msmX] (relation type not given).
  Galactose oligosaccharide/Cyclomaltodextrin/Maltodextrin is linked to the complex of CFE_0366 [msmX]/CFE_0528 [msmX] + CFE_0531 [ganQ] + CFE_0530 [ganP] + CFE_0529 [cycB] (relation type not given).
  L-Valine/L-Leucine/L-Isoleucine is linked to the complex of CFE_2743 [livF] + CFE_2744 [livG] + CFE_2745 [livM] + CFE_2746 [livH] + CFE_1233 [livK]/CFE_1900 [livK] (relation type not given).
  Melibiose/Raffinose/Isomaltotriose is linked to CFE_0366 [msmX]/CFE_0528 [msmX] (relation type not given).
  Mannitol/D-Sorbitol is linked to CFE_0366 [msmX]/CFE_0528 [msmX] (relation type not given).
  D-Methionine is linked to the complex of CFE_1095 [metN] + CFE_1094 [metI] + CFE_1093 [metQ] (relation type not given).
  Sucrose/Maltose/alpha,alpha-Trehalose is linked to CFE_0366 [msmX]/CFE_0528 [msmX] (relation type not given).
  Oligopeptide is linked to the complex of CFE_0696 [oppF] + CFE_0695 [oppD] + CFE_0694 [oppC] + CFE_0693 [oppB] + CFE_0692 [oppA] (relation type not given).
  alpha,alpha-Trehalose/Maltose is linked to the complex of CFE_0364 [thuG] + CFE_0363 [thuF] + CFE_0362 [thuE] (relation type not given).
  Cellobiose is linked to CFE_0366 [msmX]/CFE_0528 [msmX] (relation type not given).
  alpha-1,5-L-Arabinobiose/alpha-1,5-L-Arabinotriose/alpha-1,5-L-Arabinotetraose is linked to CFE_0366 [msmX]/CFE_0528 [msmX] (relation type not given).
  Chitobiose is linked to CFE_0366 [msmX]/CFE_0528 [msmX] (relation type not given).
  D-Glucose/D-Mannose is linked to CFE_0366 [msmX]/CFE_0528 [msmX] (relation type not given).
  Adenosine/Inosine/Uridine is linked to the complex of CFE_1514 [nupA] + CFE_1513 [nupB] (relation type not given).
  D-Xylose is linked to the complex of CFE_1143 [xylG] + CFE_1144 [xylH] (relation type not given).
  Cobalt ion is linked to the complex of CFE_0203 [cbiQ]/CFE_2403 [cbiQ] + CFE_0204 [cbiO] + CFE_2404 [cbiN] (relation type not given).
  Nickel is linked to the complex of CFE_0203 [cbiQ]/CFE_2403 [cbiQ] + CFE_0204 [cbiO] (relation type not given).

Genes
  CFE_2744: branched-chain amino acid transport system ATP-binding protein [K01995]
  CFE_2743: branched-chain amino acid transport system ATP-binding protein [K01996]
  CFE_2746: branched-chain amino acid transport system permease protein [K01997]
  CFE_2745: branched-chain amino acid transport system permease protein [K01998]
  CFE_1233: branched-chain amino acid transport system substrate-binding protein [K01999]
  CFE_1900: branched-chain amino acid transport system substrate-binding protein [K01999]
  CFE_0204: cobalt/nickel transport system ATP-binding protein [K02006]
  CFE_0203: cobalt/nickel transport system permease protein [K02008]
  CFE_2403: cobalt/nickel transport system permease protein [K02008]
  CFE_2404: cobalt/nickel transport protein [K02009]
  CFE_2285: molybdate transport system permease protein [K02018]
  CFE_1995: phosphate transport system ATP-binding protein [K02036; EC 7.3.2.1]
  CFE_1997: phosphate transport system permease protein [K02037]
  CFE_1996: phosphate transport system permease protein [K02038]
  CFE_1998: phosphate transport system substrate-binding protein [K02040]
  CFE_2062: phosphonate transport system ATP-binding protein [K02041; EC 7.3.2.2]
  CFE_2063: phosphonate transport system permease protein [K02042]
  CFE_2061: phosphonate transport system substrate-binding protein [K02044]
  CFE_1095: D-methionine transport system ATP-binding protein [K02071]
  CFE_1094: D-methionine transport system permease protein [K02072]
  CFE_1093: D-methionine transport system substrate-binding protein [K02073]
  CFE_0884: tungstate transport system substrate-binding protein [K05772]
  CFE_0885: tungstate transport system permease protein [K05773]
  CFE_0886: tungstate transport system ATP-binding protein [K06857; EC 7.3.2.6]
  CFE_2088: cell division transport system permease protein [K09811]
  CFE_2089: cell division transport system ATP-binding protein [K09812]
  CFE_2107: glutamine transport system substrate-binding protein [K10036]
  CFE_2106: glutamine transport system permease protein [K10037]
  CFE_2105: glutamine transport system ATP-binding protein [K10038; EC 7.4.2.1]
  CFE_0489: aspartate/glutamate/glutamine transport system substrate-binding protein [K10039]
  CFE_0490: amino acid ABC transporter membrane protein 1, PAAT family [K10040]
  CFE_0488: aspartate/glutamate/glutamine transport system ATP-binding protein [K10041; EC 7.4.2.1]
  CFE_0366: carbohydrate ABC transporter ATP-binding protein, CUT1 family [K10112; EC 7.5.2.-]
  CFE_0528: carbohydrate ABC transporter ATP-binding protein, CUT1 family [K10112; EC 7.5.2.-]
  CFE_0362: trehalose/maltose transport system substrate-binding protein [K10236]
  CFE_0363: trehalose/maltose transport system permease protein [K10237]
  CFE_0364: trehalose/maltose transport system permease protein [K10238]
  CFE_1144: D-xylose transport system permease protein [K10544]
  CFE_1143: D-xylose transport system ATP-binding protein [K10545; EC 7.5.2.10]
  CFE_0696: oligopeptide transport system ATP-binding protein [K10823]
  CFE_2156: sulfonate transport system substrate-binding protein [K15553]
  CFE_2157: sulfonate transport system permease protein [K15554]
  CFE_2158: sulfonate transport system ATP-binding protein [K15555; EC 7.6.2.14]
  CFE_0692: oligopeptide transport system substrate-binding protein [K15580]
  CFE_0693: oligopeptide transport system permease protein [K15581]
  CFE_0694: oligopeptide transport system permease protein [K15582]
  CFE_0695: oligopeptide transport system ATP-binding protein [K15583]
  CFE_0529: arabinogalactan oligomer / maltooligosaccharide transport system substrate-binding protein [K15770]
  CFE_0530: arabinogalactan oligomer / maltooligosaccharide transport system permease protein [K15771]
  CFE_0531: arabinogalactan oligomer / maltooligosaccharide transport system permease protein [K15772]
  CFE_0562: acetoin utilization transport system permease protein [K16919]
  CFE_0561: acetoin utilization transport system ATP-binding protein [K16921]
  CFE_1513: nucleoside ABC transporter membrane protein [K23535]
  CFE_1514: nucleoside ABC transporter ATP-binding protein [K23537]
